Organism: Calderihabitans maritimus. Proteins placed by automatic annotation (unreviewed entries).

Other members. Genes: lspA (KKC1_17560, A0A1Z5HTG6)

Pathway: lipoprotein biosynthesis (signal peptide cleavage) (protein modification) in Calderihabitans maritimus.
